Tricarboxylic acid cycle in Gemmatimonas groenlandica

Class: Carbohydrate metabolism. Proteins placed by automatic annotation (unreviewed entries).

Sub-pathway: isocitrate from oxaloacetate
Step 1 of 2: citrate synthase (unknown stereospecificity) (EC 2.3.3.16); citrate (Si)-synthase (EC 2.3.3.1). Genes: HKW67_12140 (A0A6M4IME7)
  oxaloacetate + acetyl-CoA + H2O = citrate + CoA + H(+) [RHEA:16845]
Step 2 of 2: aconitate hydratase (EC 4.2.1.3). Genes: acnA (HKW67_01065, A0A6M4IPK3)
  citrate = D-threo-isocitrate [RHEA:10336]

Sub-pathway: succinate from succinyl-CoA (ligase route)
Step 1 of 1: succinate--CoA ligase (ADP-forming) (EC 6.2.1.5); succinate--CoA ligase (GDP-forming) (EC 6.2.1.4). Genes: sucD (HKW67_05820, A0A6M4IMD5), sucC (HKW67_05815, A0A6M4INJ6)
  succinate + ATP + CoA = succinyl-CoA + ADP + phosphate [RHEA:17661]
  GTP + succinate + CoA = succinyl-CoA + GDP + phosphate [RHEA:22120]
